Siroheme biosynthesis in Vibrio fortis

Class: Porphyrin-containing compound metabolism. Proteins placed by automatic annotation (unreviewed entries).

Sub-pathway: sirohydrochlorin from precorrin-2
Step 1 of 1: precorrin-2 dehydrogenase (EC 1.3.1.76). Genes: VFDL14_05190 (A0A066UW09)
  precorrin-2 + NAD(+) = sirohydrochlorin + NADH + 2 H(+) [RHEA:15613]

Not placed at a step:
Other members. Genes: VFDL14_19590 (A0A066UI72)
